KBase model GCF_000284235.1: Alanine, aspartate and glutamate metabolism
Organism: Arcobacter sp. L
12 reactions and 17 genes.
The model file names no subsystems; reactions are grouped by the subsystem or pathway that their identifiers have in BiGG, VMH, KEGG or MetaCyc, so a group may be only a fragment of its pathway.

- H2O + O2 + L-Aspartate -> NH3 + H2O2 + Oxaloacetate in the cytosol. L-Aspartic acid:oxygen oxidoreductase (deaminating) (EC 1.4.3.16, 1.4.3.2), encoded by ABLL_RS05865.
- 2-Oxoglutarate + L-Aspartate <-> L-Glutamate + Oxaloacetate in the cytosol. L-Aspartate:2-oxoglutarate aminotransferase (EC 2.6.1.1), encoded by ABLL_RS12845 and ABLL_RS05850 and ABLL_RS00825.
- L-Glutamine + D-fructose-6-phosphate <-> L-Glutamate + D-Glucosamine phosphate in the cytosol. L-glutamine:D-fructose-6-phosphate isomerase (deaminating) (EC 2.6.1.16), encoded by ABLL_RS02985.
- H2O + NAD + L-Glutamate <-> NADH + NH3 + 2-Oxoglutarate + H+ in the cytosol. L-Glutamate:NAD+ oxidoreductase (deaminating) (EC 1.4.1.2, 1.4.1.3, 1.4.1.4), encoded by ABLL_RS10335.
- H2O + NADP + L-Glutamate <-> NADPH + NH3 + 2-Oxoglutarate + H+ in the cytosol. L-Glutamate:NADP+ oxidoreductase (deaminating) (EC 1.4.1.3, 1.4.1.4), encoded by ABLL_RS02115.
- NADP + 2 L-Glutamate <-> NADPH + 2-Oxoglutarate + L-Glutamine + H+ in the cytosol. L-Glutamate:NADP+ oxidoreductase (transaminating) (EC 1.4.1.13), encoded by ABLL_RS11680 and ABLL_RS11675 and ABLL_RS00455 and ABLL_RS14785.
- H2O + ATP + L-Aspartate + L-Glutamine -> PPi + AMP + L-Glutamate + 2 H+ + L-Asparagine in the cytosol. L-aspartate:L-glutamine amido-ligase (AMP-forming) (EC 6.3.5.4), encoded by ABLL_RS00665.
- ATP + NH3 + L-Glutamate -> ADP + Phosphate + L-Glutamine + H+ in the cytosol. L-Glutamate:ammonia ligase (ADP-forming) (EC 6.3.1.2), encoded by ABLL_RS12675.
- H2O + L-Glutamine -> NH3 + L-Glutamate in the cytosol. L-Glutamine amidohydrolase (EC 3.5.1.2, 3.5.1.38, 6.3.5.4), encoded by ABLL_RS14535.
- ATP + L-Aspartate + Citrulline <-> PPi + AMP + 2 H+ + L-Argininosuccinate in the cytosol. L-Citrulline:L-aspartate ligase (AMP-forming) (EC 6.3.4.5), encoded by ABLL_RS08160.
- L-Argininosuccinate <-> L-Arginine + Fumarate in the cytosol. 2-(Nomega-L-arginino)succinate arginine-lyase (fumarate-forming) (EC 4.3.2.1), encoded by ABLL_RS03900.
- L-Aspartate <-> NH3 + Fumarate in the cytosol. L-Aspartate ammonia-lyase (EC 3.5.1.38, 4.3.1.1), encoded by ABLL_RS10415.